RNA processing > organelle machinery > pre-mRNA splicing > plastidial RNA splicing > group-II intron splicing > splicing factor (mTERF4)
Tripterygium wilfordii, MapMan bin assignment (PLAZA 5.0)

Identifier: 16.11.4.1.1.6
Parent bin: RNA processing > organelle machinery > pre-mRNA splicing > plastidial RNA splicing > group-II intron splicing

Genes assigned to this bin (1):
- TWI59G0181
